Pathway: Proximal tubule bicarbonate reclamation - Eulemur rufifrons (Bennett's brown lemur)
KEGG pathway eruf04964
Organism: Eulemur rufifrons (Bennett's brown lemur) (Eukaryotes > Animals > Mammals > Primates)
Projected from a reference pathway through KEGG orthologs, so not all of it need apply to this organism.
Only part of this genome's gene assignments is listed here.
Class: Organismal Systems > Excretory system

One of the major tasks of the renal proximal tubule (PT) is to secrete acid into the tubule lumen, thereby reabsorbing approximately 80% of the filtered bicarbonate (HCO3(-)), as well as generating "new HCO3(-)" for regulating blood pH. In the tubular lumen, filtered HCO3(-) combines with H(+) in a reaction catalyzed by CA IV. The CO2 thus produced rapidly diffuses into the tubular cells and is combined with water to produce intracellular H(+) and HCO3(-), catalyzed by soluble cytoplasmic CA II. HCO3(-) is then cotransported with Na(+) into blood via the NBC-1. The intracellular H(+) produced by CA II is secreted into the tubular lumen predominantly via the NHE-3. The PT creates the "new HCO3(-)" by taking glutamine and metabolizing it to two molecules each of NH4(+) and HCO3(-). The NH4(+) is excreted into the tubular lumen, and the HCO3(-) , which is "new HCO3(-) ," is returned to the blood, where it replaces the HCO3(-) lost earlier in the titration of nonvolatile acids.

Genes
* MDH1 (138399542): malate dehydrogenase [K00025; EC 1.1.1.37]
* GLUD1 (138376502): glutamate dehydrogenase (NAD(P)+) [K00261; EC 1.4.1.3]
* GLS (138396926): glutaminase [K01425; EC 3.5.1.2]
* GLS2 (138397147): glutaminase [K01425; EC 3.5.1.2]
* FXYD2 (138384784): sodium/potassium-transporting ATPase subunit gamma (FXYD domain-containing ion transport regulator 2) [K01538]
* ATP1B4 (138378475): sodium/potassium-transporting ATPase subunit beta [K01540]
* ATP1B3 (138386626): sodium/potassium-transporting ATPase subunit beta [K01540]
* ATP1B1 (138390714): sodium/potassium-transporting ATPase subunit beta [K01540]
* ATP1B2 (138392507): sodium/potassium-transporting ATPase subunit beta [K01540]
* PCK2 (138378384): phosphoenolpyruvate carboxykinase (GTP) [K01596; EC 4.1.1.32]
* PCK1 (138401165): phosphoenolpyruvate carboxykinase (GTP) [K01596; EC 4.1.1.32]
* SLC9A3 (138397910): solute carrier family 9 (sodium/hydrogen exchanger), member 3 [K12040]
* SLC4A4 (138375025): solute carrier family 4 (sodium bicarbonate cotransporter), member 4 [K13575]
* SLC25A10 (138392277): solute carrier family 25 (mitochondrial dicarboxylate transporter), member 10 [K13577]
* CA2 (138381774): carbonic anhydrase 2 [K18245; EC 4.2.1.1]
* CA4 (138391396): carbonic anhydrase 4 [K18246; EC 4.2.1.1]
